Pyruvate fermentation in Rodentibacter rarus

Class: Fermentation. Proteins placed by automatic annotation (unreviewed entries).

Sub-pathway: formate from pyruvate
Step 1 of 1: formate C-acetyltransferase (EC 2.3.1.54). Genes: BKK50_02870 (A0A1V3IQ40)
  formate + acetyl-CoA = pyruvate + CoA [RHEA:11844]
